MapMan bin: Phytohormone action > abscisic acid > perception and signalling > receptor activities > cytoplasm-localized receptor complex > receptor component PYL/RCAR
Species: Sorghum bicolor
Database: MapMan bin assignment (PLAZA 5.0)
Identifier: 11.1.2.1.1.1
Parent bin: Phytohormone action > abscisic acid > perception and signalling > receptor activities > cytoplasm-localized receptor complex

Genes assigned to this bin (8):
LOC8078346, LOC8055151, LOC8081117, LOC8065946, LOC8073793, LOC8061804, LOC8076724, LOC8085416
